Pathway: Ubiquitin mediated proteolysis - Saccharomyces eubayanus
KEGG pathway seub04120
Organism: Saccharomyces eubayanus (Eukaryotes > Fungi > Ascomycetes > Saccharomycetes)
Derived from the reference map by orthology, which does not show that the pathway is active here.
Class: Genetic Information Processing > Folding, sorting and degradation

## Genes
- DI49_2639: RPL40A-like protein [K02927]
- DI49_3686: RPS31-like protein [K02977]
- DI49_3174: UBA1-like protein [K03178; EC 6.2.1.45]
- DI49_5624: AOS1-like protein [K10684; EC 6.2.1.45]
- DI49_0566: UBA2-like protein [K10685; EC 6.2.1.45]
- DI49_5518: UBA3-like protein [K10686; EC 6.2.1.64]
- DI49_1910: RAD6-like protein [K10573; EC 2.3.2.23]
- DI49_5151: UBC11-like protein [K06688; EC 2.3.2.23]
- DI49_0255: hypothetical protein [K06689; EC 2.3.2.23]
- DI49_1115: UBC4-like protein [K06689; EC 2.3.2.23]
- DI49_4109: UBC7-like protein [K04555; EC 2.3.2.23]
- DI49_1373: hypothetical protein [K10576; EC 2.3.2.23]
- DI49_1506: UBC6-like protein [K04554; EC 2.3.2.23]
- DI49_0367: UBC1-like protein [K04649; EC 2.3.2.23]
- DI49_3811: UBC12-like protein [K10579; EC 2.3.2.34]
- DI49_0248: hypothetical protein [K02207; EC 2.3.2.23]
- DI49_1834: HUL5-like protein [K10589; EC 2.3.2.26]
- DI49_3362: UFD4-like protein [K10590; EC 2.3.2.26]
- DI49_1529: RSP5-like protein [K10591; EC 2.3.2.26]
- DI49_0623: TOM1-like protein [K10592; EC 2.3.2.26]
- DI49_0891: UFD2-like protein [K10597; EC 2.3.2.27]
- DI49_3495: PRP19-like protein [K10599; EC 2.3.2.27]
- DI49_0583: SIZ1-like protein [K04706; EC 2.3.2.-]
- DI49_2390: HRD1-like protein [K10601; EC 2.3.2.27]
- DI49_2274: HRT1-like protein [K03868; EC 2.3.2.32]
- DI49_0940: CDC53-like protein [K03347]
- DI49_0508: SKP1-like protein [K03094]
- DI49_1645: CDC4-like protein [K03361]
- DI49_2733: MET30-like protein [K10259]
- DI49_3098: GRR1-like protein [K03360]
- DI49_5412: ELC1-like protein [K03872]
- DI49_1968: CUL3-like protein [K03869]
- DI49_0227: RAD28-like protein [K10570]
- DI49_1043: APC11-like protein [K03358]
- DI49_3650: APC2-like protein [K03349]
- DI49_1858: CDC20-like protein [K03363]
- DI49_1964: CDH1-like protein [K03364]
- DI49_4566: APC1-like protein [K03348]
- DI49_0104: CDC27-like protein [K03350]
- DI49_0311: APC4-like protein [K03351]
- DI49_5070: APC5-like protein [K03352]
- DI49_3349: CDC16-like protein [K03353]
- DI49_2570: CDC23-like protein [K03355]
- DI49_3628: APC9-like protein [K03356]
- DI49_1742: DOC1-like protein [K03357]
- DI49_1697: CDC26-like protein [K03359]
- DI49_0440: SWM1-like protein [K12416]
